EMBL GEMs Sediminimonas qiaohouensis DSM 21189: Arginine and proline metabolism
Organism: Sediminimonas qiaohouensis DSM 21189
32 reactions and 26 genes.
The model file names no subsystems; reactions are grouped by the subsystem or pathway that their identifiers have in BiGG, VMH, KEGG or MetaCyc, so a group may be only a fragment of its pathway.

- N2-Acetyl-L-ornithine + H2O -> Acetate + Ornithine in the cytosol. Acetylornithine deacetylase (EC 3.5.1.16), encoded by WP_026757320.1.
- Carbamoyl phosphate + Ornithine <-> L-Citrulline + H+ + Phosphate in the cytosol. Ornithine carbamoyltransferase (EC 2.1.3.3), encoded by WP_026757876.1.
- L-Aspartate + ATP + L-Citrulline -> AMP + N(omega)-(L-Arginino)succinate + H+ + Diphosphate in the cytosol. Argininosuccinate synthase (EC 6.3.4.5), encoded by WP_026758096.1.
- N(omega)-(L-Arginino)succinate <-> L-Arginine + Fumarate in the cytosol. Argininosuccinate lyase (EC 4.3.2.1), encoded by WP_026757113.1.
- L-Arginine + Succinyl-CoA -> CoA + H+ + N2-Succinyl-L-arginine in the cytosol. Arginine succinyltransferase (EC 2.3.1.109), no gene assigned.
- 2 H+ + 2 H2O + N2-Succinyl-L-arginine -> CO2 + 2 Ammonium + N2-Succinyl-L-ornithine in the cytosol. Succinylarginine dihydrolase (EC 3.5.3.23), encoded by WP_026757875.1.
- 2-Oxoglutarate + N2-Succinyl-L-ornithine -> L-Glutamate + N2-Succinyl-L-glutamate 5-semialdehyde in the cytosol. Succinylornithine transaminase (EC 2.6.1.81), encoded by WP_026757875.1.
- Acetyl-CoA + L-Glutamate -> N-Acetyl-L-glutamate + CoA + H+ in the cytosol. N-acetylglutamate synthase (EC 2.3.1.1), encoded by WP_026758070.1.
- N-Acetyl-L-glutamate + ATP -> N-Acetyl-L-glutamyl 5-phosphate + ADP in the cytosol. Acetylglutamate kinase (EC 2.7.2.8), encoded by WP_026757042.1.
- N-Acetyl-L-glutamate 5-semialdehyde + NADP+ + Phosphate <-> N-Acetyl-L-glutamyl 5-phosphate + H+ + NADPH in the cytosol. N-acetyl-g-glutamyl-phosphate reductase (EC 1.2.1.38), no gene assigned.
- N2-Acetyl-L-ornithine + 2-Oxoglutarate <-> N-Acetyl-L-glutamate 5-semialdehyde + L-Glutamate in the cytosol. Acetylornithine transaminase (EC 2.6.1.11), encoded by WP_026757875.1.
- N-Acetyl-L-glutamate 5-semialdehyde + H2O -> Acetate + L-Glutamate 5-semialdehyde in the cytosol. N-acetylornithine deacetylase, encoded by WP_026757320.1.
- L-Glutamate 5-semialdehyde -> 1-Pyrroline-5-carboxylate + H+ + H2O in the cytosol. L-glutamate 5-semialdehyde dehydratase (spontaneous), spontaneous (no gene).
- 1-Pyrroline-5-carboxylate + 2 H2O + NAD+ -> L-Glutamate + H+ + NADH in the cytosol. 1-pyrroline-5-carboxylate dehydrogenase (EC 1.5.1.12), encoded by WP_084627296.1.
- ATP + L-Glutamate -> ADP + L-Glutamate 5-phosphate in the cytosol. Glutamate 5-kinase (EC 2.7.2.11), encoded by WP_026757466.1.
- L-Glutamate 5-phosphate + H+ + NADPH -> L-Glutamate 5-semialdehyde + NADP+ + Phosphate in the cytosol. Glutamate-5-semialdehyde dehydrogenase (EC 1.2.1.41), encoded by WP_026757464.1.
- L-Glutamate 5-phosphate + H+ + NADH -> L-Glutamate 5-semialdehyde + NAD+ + Phosphate in the cytosol. Glutamate 5 semialdehyde dehydrogenase (EC 1.2.1.41), encoded by WP_026757464.1.
- 1-Pyrroline-5-carboxylate + 2 H+ + NADPH -> NADP+ + L-Proline in the cytosol. Pyrroline-5-carboxylate reductase (EC 1.5.1.2), encoded by WP_026756518.1.
- FAD + L-Proline -> 1-Pyrroline-5-carboxylate + FADH2 + H+ in the cytosol. Proline dehydrogenase (EC 1.5.99.8), encoded by WP_084627296.1.
- H2O + NAD+ + N2-Succinyl-L-glutamate 5-semialdehyde -> 2 H+ + NADH + N2-Succinyl-L-glutamate in the cytosol. Succinylglutamic semialdehyde dehydrogenase (EC 1.2.1.71), no gene assigned.
- H2O + N2-Succinyl-L-glutamate -> L-Glutamate + Succinate in the cytosol. Succinylglutamate desuccinylase (EC 3.5.1.96), no gene assigned.
- Ornithine -> Ammonium + L-Proline in the cytosol. Ornithine cyclodeaminase (EC 4.3.1.12), encoded by WP_026756633.1 or WP_026757317.1 or WP_026758591.1.
- H+ + Ornithine -> CO2 + Putrescine in the cytosol. Ornithine Decarboxylase (EC 4.1.1.17), encoded by WP_026757087.1.
- 2-Oxoglutarate + Putrescine -> 4-Aminobutanal + L-Glutamate in the cytosol. Putrescine Transaminase (EC 2.6.1.82), no gene assigned.
- 4-Aminobutanal + H2O + NAD+ -> 4-Aminobutanoate + 2 H+ + NADH in the cytosol. Aminobutyraldehyde dehydrogenase (EC 1.2.1.3), encoded by WP_026756268.1 or WP_026758705.1.
- 4-Aminobutanoate + 2-Oxoglutarate -> L-Glutamate + Succinic semialdehyde in the cytosol. 4-aminobutyrate transaminase (EC 2.6.1.19), encoded by WP_026756596.1 or WP_026757875.1.
- H2O + NAD+ + Succinic semialdehyde -> 2 H+ + NADH + Succinate in the cytosol. Succinate-semialdehyde dehydrogenase (NAD) (EC 1.2.1.24), encoded by WP_026757659.1 or WP_026758411.1.
- H2O + NADP+ + Succinic semialdehyde -> 2 H+ + NADPH + Succinate in the cytosol. Succinate-semialdehyde dehydrogenase (NADP) (EC 1.2.1.79), encoded by WP_026757659.1 or WP_026758411.1 or WP_026758428.1.
- 2-Oxoglutarate + Ornithine -> L-Glutamate + L-Glutamate 5-semialdehyde in the cytosol. Ornithine transaminase (EC 2.6.1.13), encoded by WP_026757875.1.
- Agmatine + H2O -> Putrescine + Urea in the cytosol. Agmatinase (EC 3.5.3.11), encoded by WP_026756785.1.
- H2O + L-Prolinylglycine -> Glycine + L-Proline in the cytosol. Aminopeptidase (pro-gly), encoded by WP_026756296.1 or WP_037374320.1.
- 2 ATP + L-Glutamine + H2O + Bicarbonate -> 2 ADP + Carbamoyl phosphate + L-Glutamate + 2 H+ + Phosphate in the cytosol. Carbamoyl-phosphate synthase (glutamine-hydrolysing) (EC 6.3.5.5), encoded by WP_026756510.1 or WP_026757784.1 or (WP_026756510.1 and WP_026757784.1).